Organism: Oryza sativa ssp. japonica
Source: MapMan bin assignment (PLAZA 5.0)

Genes assigned to this bin (9):
- LOC4330286 (probable serine/threonine-protein kinase WNK4)
- LOC4337579 (probable serine/threonine-protein kinase WNK2)
- LOC4342585 (probable serine/threonine-protein kinase WNK3)
- LOC4343678 (probable serine/threonine-protein kinase WNK1)
- LOC4343738 (probable serine/threonine-protein kinase WNK5)
- LOC4349598 (probable serine/threonine-protein kinase WNK7)
- LOC4349847 (probable serine/threonine-protein kinase WNK6)
- LOC4351311 (probable serine/threonine-protein kinase WNK8)
- LOC4351573 (probable serine/threonine-protein kinase WNK9)

MapMan bin: Protein modification > phosphorylation > STE protein kinase superfamily > protein kinase (MAP3K-WNK)
Identifier: 18.4.2.4
Parent bin: Protein modification > phosphorylation > STE protein kinase superfamily
